Membrane Metabolism in Rhodobacter sphaeroides 2 4 1 2 4 1 ATCC BAA 808
Subsystem of EMBL GEMs Rhodobacter sphaeroides 2 4 1 2 4 1 ATCC BAA 808, a genome-scale metabolic model of Rhodobacter sphaeroides 2 4 1 2 4 1 ATCC BAA 808. It holds 10 reactions and 1 gene.
The model file names no subsystems; reactions are grouped by the subsystem or pathway that their identifiers have in BiGG, VMH, KEGG or MetaCyc, so a group may be only a fragment of its pathway.

reaction | equation | compartment | EC | gene rule | PMID
FASm220 | 3 H+ + (S)-Methylmalonyl-CoA + 2 NADPH + Arachidic acid → CO2 + CoA + H2O + 2 NADP+ + Methyl behenic acid | cytosol | - | YP_351476.1 | -
FASm240 | 3 H+ + (S)-Methylmalonyl-CoA + 2 NADPH + Methyl behenic acid → CO2 + CoA + H2O + 2 NADP+ + Dimethyl lignoceric acid | cytosol | - | YP_351476.1 | -
FASm260 | 3 H+ + (S)-Methylmalonyl-CoA + 2 NADPH + Dimethyl lignoceric acid → CO2 + CoA + H2O + 2 NADP+ + Tri-methyl hexacosanoate | cytosol | - | YP_351476.1 | -
FASm280 | 3 H+ + (S)-Methylmalonyl-CoA + 2 NADPH + Tri-methyl hexacosanoate → CO2 + CoA + H2O + 2 NADP+ + Tetra-methyl octacosanoate | cytosol | - | YP_351476.1 | -
PDIMAS | 2 H+ + 2 Tetra-methyl octacosanoate + Phthiocerol A → 2 H2O + Phthiocerol dimycocerosate A (Mtb) | cytosol | - | - | -
GGLUCT2 | 5 L Glutamyl L alanine → L-Alanine + 5-Oxoproline | cytosol | - | - | -
PREPTHS | 14 H+ + 2 Malonyl-CoA + 2 (S)-Methylmalonyl-CoA + 10 NADPH + Eicosanoyl-ACP (n-C20:0) → 2 CO2 + 4 CoA + 5 H2O + 10 NADP+ + Phthiocerol precursor bound ACP | cytosol | - | - | -
PREPHACPH | H2O + Phthiocerol precursor bound ACP → Acyl carrier protein + H+ + Phthiocerol precursor | cytosol | - | - | -
PHTHDLS | H+ + Phthiocerol precursor → CO2 + Phthiodolone | cytosol | - | - | -
PHTHS | S-Adenosyl-L-methionine + NADPH + Phthiodolone → S-Adenosyl-L-homocysteine + NADP+ + Phthiocerol A | cytosol | - | - | -